# Multi-process regulation > phosphatidylinositol and inositol phosphate system > degradation > 5-phosphatase activities > type-I inositol-polyphosphate 5-phosphatase

Organism: Lolium perenne
Source: MapMan bin assignment (PLAZA 5.0)

Genes assigned to this bin (17):
V3.Lp_chr4_0G8442, V3.Lp_chr7_0.1G5690, V3.Lp_chr4_0G25908, V3.Lp_chr2_0G11124, V3.Lp_chr3_0G16230, V3.Lp_chr4_0G23668, V3.Lp_chr3_0G8782, V3.Lp_chr1_0G15692, V3.Lp_chr3_0G8772, V3.Lp_chr7_0.1G2224, V3.Lp_chr5_0G12372, V3.Lp_chr1_0G1188, V3.Lp_chr1_0G14198, V3.Lp_chr6_0G16148, V3.Lp_chr4_0G12910, V3.Lp_chr3_0G17628, V3.Lp_chr4_0G3964

Identifier: 27.5.2.4.1
Parent bin: Multi-process regulation > phosphatidylinositol and inositol phosphate system > degradation > 5-phosphatase activities
